Tetrahydrofolate biosynthesis in Tumebacillus permanentifrigoris

Class: Cofactor biosynthesis. Proteins placed by automatic annotation (unreviewed entries).

Sub-pathway: 2-amino-4-hydroxy-6-hydroxymethyl-7,8-dihydropteridine diphosphate from 7,8-dihydroneopterin triphosphate
Step 3 of 4: dihydroneopterin aldolase (EC 4.1.2.25). Genes: C7459_11862 (A0A316D5K4), C7459_1166 (A0A316D6W1)
  7,8-dihydroneopterin = 6-hydroxymethyl-7,8-dihydropterin + glycolaldehyde [RHEA:10540]
Step 4 of 4: 2-amino-4-hydroxy-6-hydroxymethyldihydropteridine diphosphokinase (EC 2.7.6.3). Genes: C7459_1165 (A0A316D5B8)
  6-hydroxymethyl-7,8-dihydropterin + ATP = (7,8-dihydropterin-6-yl)methyl diphosphate + AMP + H(+) [RHEA:11412]

Sub-pathway: 7,8-dihydrofolate from 2-amino-4-hydroxy-6-hydroxymethyl-7,8-dihydropteridine diphosphate and 4-aminobenzoate
Step 1 of 2: dihydropteroate synthase (EC 2.5.1.15). Genes: C7459_1167 (A0A316DRS4)
  (7,8-dihydropterin-6-yl)methyl diphosphate + 4-aminobenzoate = 7,8-dihydropteroate + diphosphate [RHEA:19949]

Sub-pathway: 5,6,7,8-tetrahydrofolate from 7,8-dihydrofolate
Step 1 of 1: dihydrofolate reductase (EC 1.5.1.3). Genes: C7459_101309 (A0A316DEQ4)
  (6S)-5,6,7,8-tetrahydrofolate + NADP(+) = 7,8-dihydrofolate + NADPH + H(+) [RHEA:15009]
